A KEGG organism pathway
Organism: Actinomadura madurae (Prokaryotes > Bacteria > Actinomycetota > Actinomadura)
Derived from the reference map by orthology, which does not show that the pathway is active here.

[Reactions]
* Sedoheptulose 7-phosphate <=> D-glycero-beta-D-manno-Heptose 7-phosphate (R05645, EC 5.3.1.28). Catalysed by D-sedoheptulose 7-phosphate isomerase: LUW76_01535, LUW76_34195, LUW76_34205.
* D-glycero-beta-D-manno-Heptose 7-phosphate => D-glycero-beta-D-manno-Heptose 1,7-bisphosphate. ATP + D-glycero-beta-D-manno-Heptose 7-phosphate <=> ADP + D-glycero-beta-D-manno-Heptose 1,7-bisphosphate (R05646, EC 2.7.1.167). Catalysed by D-beta-D-heptose 7-phosphate kinase / D-beta-D-heptose 1-phosphate adenosyltransferase: rfaE2 (LUW76_01530).
* D-glycero-beta-D-manno-Heptose 1-phosphate => ADP-D-glycero-beta-D-manno-heptose. ATP + D-glycero-beta-D-manno-Heptose 1-phosphate <=> Diphosphate + ADP-D-glycero-beta-D-manno-heptose (R05644, EC 2.7.7.70). Catalysed by D-beta-D-heptose 7-phosphate kinase / D-beta-D-heptose 1-phosphate adenosyltransferase: rfaE2.
* Sedoheptulose 7-phosphate <=> D-glycero-alpha-D-manno-Heptose 7-phosphate (R09769, EC 5.3.1.28). Catalysed by D-sedoheptulose 7-phosphate isomerase: LUW76_01535, LUW76_34195, LUW76_34205.

Name of this pathway: Lipopolysaccharide biosynthesis - Actinomadura madurae
KEGG pathway amaz00540
Class: Metabolism > Glycan biosynthesis and metabolism
